1,6-anhydro-N-acetylmuramate degradation in Serinicoccus chungangensis

Class: Amino-sugar metabolism. Proteins placed by automatic annotation (unreviewed entries).

Member: anhydro-N-acetylmuramic acid kinase (EC 2.7.1.170). Genes: anmK (AVL62_00740, A0A0W8I545)
  1,6-anhydro-N-acetyl-beta-muramate + ATP + H2O = N-acetyl-D-muramate 6-phosphate + ADP + H(+) [RHEA:24952]
